Trehalose biosynthesis in Corynebacterium cystitidis DSM 20524

Class: Glycan biosynthesis. Proteins placed by automatic annotation (unreviewed entries).

Member: trehalose-phosphatase (EC 3.1.3.12). Genes: SAMN05661109_02598 (A0A1H9W8H1)
  alpha,alpha-trehalose 6-phosphate + H2O = alpha,alpha-trehalose + phosphate [RHEA:23420]
Other members. Genes: SAMN05661109_00082 (A0A1H9NU71)
